EMBL GEMs Ornithinimicrobium pekingense DSM 21552, a genome-scale metabolic model of Ornithinimicrobium pekingense DSM 21552: subsystems with one or two reactions
The model file names no subsystems; reactions are grouped by the subsystem or pathway that their identifiers have in BiGG, VMH, KEGG or MetaCyc, so a group may be only a fragment of its pathway.

Benzoate degradation
1. 3-oxoadipyl-CoA thiolase, EC 2.3.1.174
   Coenzyme A + 3-Oxoadipyl-CoA → Acetyl-CoA + Succinyl-CoA  (cytosol)
   Genes: WP_022922447.1 or WP_051145570.1

Aminosugars metabolism
1. Phosphoacetylglucosamine mutase, EC 5.4.2.3
   N-Acetyl-D-glucosamine 6-phosphate ⇌ N-Acetyl-D-glucosamine 1-phosphate  (cytosol)
   Genes: WP_022920226.1

Pyruvate Met
1. Acylphosphatase (2), EC 3.6.1.7
   Acetyl phosphate + H2O → Acetate + H+ + Phosphate  (cytosol)
   Genes: WP_022920607.1

Nucleotides and nucleic acids
1. Deoxycytidine kinase, EC 2.7.1.145, 2.7.1.213, 2.7.1.74
   ATP + Deoxycytidine → ADP + DCMP + H+  (cytosol)
2. Uricase, EC 1.7.3.3
   2 H2O + O2 + Urate → Allantoin + CO2 + Hydrogen peroxide  (cytosol)

IMP Biosynthesis
1. Phosphoribosylaminoimidazole carboxylase, EC 4.1.1.21
   5-amino-1-(5-phospho-D-ribosyl)imidazole + CO2 ⇌ 5-amino-1-(5-phospho-D-ribosyl)imidazole-4-carboxylate + H+  (cytosol)
   Genes: (WP_022923116.1 and WP_022923137.1) or (WP_022923116.1 and WP_051145677.1)

Purine metabolism
1. Allantoin transport in via proton symport
   Allantoin [extracellular space] + H+ [extracellular space] ⇌ Allantoin [cytosol] + H+ [cytosol]
   Genes: WP_029202602.1
2. Nucleoside diphosphate kinase  ATPIDP, EC 2.7.4.6
   ATP + IDP → ADP + ITP  (cytosol)
   Genes: WP_022923071.1

Ubiquinone Biosynthesis
1. S-adenosylmethione:2-demthylmenaquinone methyltransferase (menaquinone 8)
   2-Demethylmenaquinone 8 + S-Adenosyl-L-methionine + H+ → S-Adenosyl-L-homocysteine + Menaquinol 8  (cytosol)
   Genes: WP_022919935.1

ATP-driven transport
1. L-arginine transport via ABC system, EC 3.6.3.21
   ATP [cytosol] + H2O [cytosol] + L-Arginine [extracellular space] → ADP [cytosol] + L-Arginine [cytosol] + H+ [cytosol] + Phosphate [cytosol]
   Genes: WP_022919963.1 and WP_022919965.1 and WP_022922429.1

Glycine, serine and threonine metabolism
1. Betaine-aldehyde dehydrogenase, EC 1.2.1.8
   Betaine aldehyde + H2O + Nicotinamide adenine dinucleotide → Glycine betaine + 2 H+ + Nicotinamide adenine dinucleotide - reduced  (cytosol)
   Genes: WP_022921378.1 or WP_029202777.1
2. Glycine-cleavage complex, EC 1.4.4.2
   Glycine + H+ + Lipoylprotein → CO2 + S Aminomethyldihydrolipoylprotein  (cytosol)
   Genes: WP_040658030.1

Alternate Carbon and Nitrogen source, Amines and Polyamines Metabolism
1. Betaine-aldehyde dehydrogenase, EC 1.2.1.8
   Betaine aldehyde + H2O + Nicotinamide adenine dinucleotide phosphate → Glycine betaine + 2 H+ + Nicotinamide adenine dinucleotide phosphate - reduced  (cytosol)
   Genes: WP_022921378.1 or WP_029202777.1

Butanoate metabolism
1. R R  butanediol dehydrogenase, EC 1.1.1.4
   Nicotinamide adenine dinucleotide + R R 2 3 Butanediol ⇌ H+ + Nicotinamide adenine dinucleotide - reduced + R Acetoin  (cytosol)
   Genes: WP_022922974.1
2. HCO3 equilibration reaction, EC 4.2.1.1
   CO2 + H2O ⇌ H+ + Bicarbonate  (cytosol)
   Genes: WP_029202221.1 (can also be spontaneous)

Secondary transporters
1. 2-dehydro-3-deoxy-D-gluconate transport via proton symport, reversible
   2-Dehydro-3-deoxy-D-gluconate [extracellular space] + H+ [extracellular space] ⇌ 2-Dehydro-3-deoxy-D-gluconate [cytosol] + H+ [cytosol]
2. D sorbitol transport in via proton symport
   H+ [extracellular space] + D-Sorbitol [extracellular space] → H+ [cytosol] + D-Sorbitol [cytosol]

Folate biosynthesis
1. Dihydroneopterin aldolase
   Dihydroneopterin → Glycolaldehyde + 2 Amino 4 hydroxy 6 hydroxymethyl 7 8 dihydropteridine  (cytosol)
   Genes: WP_029202368.1

UTP/CTP de novo Synthesis
1. DHORD3, EC 1.3.3.1
   (S)-Dihydroorotate + Menaquinone 6 ⇌ Orotate + Menaquinol 6  (cytosol)
   Genes: WP_022920356.1

Pyrimidine catabolism
1. Dihydropyrimidinase (5,6-dihydrouracil), EC 3.5.2.2
   5,6-dihydrouracil + H2O → H+ + N-Carbamoyl-beta-alanine  (cytosol)
2. B-ureidopropionase, EC 3.5.1.6
   2 H+ + H2O + N-Carbamoyl-beta-alanine → Beta-Alanine + CO2 + Ammonium  (cytosol)
   Genes: WP_022922273.1

Riboflavin metabolism
1. GTP cyclohydrolase II
   GTP + 3 H2O → Formate + 2 H+ + Diphosphate + 2 5 Diamino 6 hydroxy 4 5 phosphoribosylamino pyrimidine  (cytosol)
   Genes: WP_022919956.1
2. Diaminohydroxyphosphoribosylaminopyrimidine deaminase
   H+ + H2O + 2 5 Diamino 6 hydroxy 4 5 phosphoribosylamino pyrimidine → 5-Amino-6-(5'-phosphoribosylamino)uracil + Ammonium  (cytosol)
   Genes: WP_022919958.1

Respiratory chain
1. FRDO, EC 1.18.1.2
   Nicotinamide adenine dinucleotide phosphate + Reduced ferredoxin ⇌ H+ + Nicotinamide adenine dinucleotide phosphate - reduced + Oxidized ferredoxin  (cytosol)
   Genes: WP_022919908.1 and WP_022919909.1

One carbon pool by folate
1. Glycine cleavage complex, EC 2.1.2.10
   5,6,7,8-Tetrahydrofolate + S Aminomethyldihydrolipoylprotein → 5,10-Methylenetetrahydrofolate + Ammonium + Dihydrolipolprotein  (cytosol)
   Genes: WP_022921446.1

Membrane Metabolism
1. GGLUCT2
   5 L Glutamyl L alanine → L-Alanine + 5-Oxoproline  (cytosol)

Glucan Metabolism
1. Glucan hydrolysis by beta-1,4- and beta-1,3 glucosidase
   3 H2O + Beta-1,3/1,4-glucan (Barley, n=4, Glc beta1->3,4 Glc) → 4 D-Glucose  (cytosol)
   Genes: WP_022922331.1
2. Glucan hydrolysis by beta-1,4- and beta-1,3 glucosidase
   5 H2O + Beta-1,3/1,4-glucan (Barley, n=6, Glc beta1->3,4 Glc) → 6 D-Glucose  (cytosol)
   Genes: WP_022922331.1

Glyoxylate Metabolism
1. Glycerate kinase, EC 2.7.1.31
   ATP + (R)-Glycerate → 3-Phospho-D-glycerate + ADP + H+  (cytosol)
   Genes: WP_022921434.1 or WP_022922344.1

Glutathione metabolism
1. Glutathione hydralase (periplasmic), EC 3.4.19, 3.4.19.13
   Reduced glutathione + H2O → Cys-Gly + L-Glutamate  (cytosol)
   Genes: WP_022922848.1
2. 5-Oxoproline amidohydrolase (ATP-hydrolysing) (ir), EC 3.5.2.9
   ATP + 2 H2O + 5-Oxoproline → ADP + L-Glutamate + H+ + Phosphate  (cytosol)
   Genes: WP_022922414.1

Terpenoid backbone biosynthesis
1. Hydroxymethylglutaryl-CoA lyase, EC 4.1.3.4
   Hydroxymethylglutaryl CoA → Acetoacetate + Acetyl-CoA  (cytosol)
   Genes: WP_040657527.1

Fatty acid elongation
1. B-ketoacyl synthetase (palmitate, n-C16:0), EC 2.3.1.85
   Acetyl-CoA + 20 H+ + 7 Malonyl-CoA + 14 Nicotinamide adenine dinucleotide phosphate - reduced → 7 CO2 + 8 Coenzyme A + 6 H2O + Hexadecanoate (n-C16:0) + 14 Nicotinamide adenine dinucleotide phosphate  (cytosol)
   Genes: WP_022920771.1 and WP_051145620.1

Channel-type facilitator
1. Potassium transport out via proton antiport
   Potassium [cytosol] + H+ [extracellular space] → H+ [cytosol] + Potassium [extracellular space]
   Genes: WP_022920100.1 or WP_022920104.1 or WP_040657600.1 or WP_040657602.1

Laminarine Metabolism
1. Laminaribiase
   H2O + Laminaribiose → 2 D-Glucose  (cytosol)
   Genes: WP_022922331.1

Inositol phosphate metabolism
1. Myo Inositol 1 phosphate synthase, EC 5.5.1.4
   D-Glucose 6-phosphate → 1D-myo-Inositol 1-phosphate  (cytosol)
   Genes: WP_022920070.1 or WP_022922194.1

1 2 Propanediol Catabolism
1. Methylmalonate-semialdehyde dehydrogenase (propanol), EC 1.2.1.87
   Coenzyme A + Nicotinamide adenine dinucleotide + Propanal ⇌ H+ + Nicotinamide adenine dinucleotide - reduced + Propanoyl-CoA  (cytosol)
   Genes: WP_022922276.1

Inositol Metabolism
1. Methylmalonate-semialdehyde dehydrogenase (malonic semialdehyde), EC 1.2.1.27
   Coenzyme A + Malonate semialdehyde + Nicotinamide adenine dinucleotide → Acetyl-CoA + CO2 + Nicotinamide adenine dinucleotide - reduced  (cytosol)
   Genes: WP_022922276.1

Sugar Metabolism
1. MOTS
   Maltoheptaose → Maltooligosyltrehalose  (cytosol)
   Genes: WP_022921992.1
2. MOTH
   H2O + Maltooligosyltrehalose → Maltopentaose + Trehalose  (cytosol)
   Genes: WP_022921991.1

Nicotinate and nicotinamide metabolism
1. NAPRTase, EC 2.4.2.11
   H+ + Nicotinate + 5-Phospho-alpha-D-ribose 1-diphosphate → Nicotinate D-ribonucleotide + Diphosphate  (cytosol)
   Genes: WP_022920583.1

Other
1. Ammomnium proton dissociation
   H+ + Ammonia ⇌ Ammonium  (cytosol)
   Genes: none (spontaneous)

NAD Metabolism
1. Nicotinamide ribonucleotide phosphohydrolase, EC 3.1.3.5
   H2O + NMN → Phosphate + N Ribosylnicotinamide C11H15N2O5  (cytosol)
2. Purine nucleoside phosphorylase, EC 2.4.2.1
   Phosphate + N Ribosylnicotinamide C11H15N2O5 ⇌ H+ + Nicotinamide + Alpha-D-Ribose 1-phosphate  (cytosol)
   Genes: WP_022921058.1

Biomass and maintenance functions
1. Nucleoside-triphosphatase (ATP), EC 3.6.4.9
   ATP + H2O → ADP + H+ + Phosphate  (cytosol)
   Genes: WP_022921045.1 or WP_029202371.1 or WP_084617095.1
2. ATP maintenance requirement, EC 3.6.1.15, 3.6.1.3, 3.6.1.5
   ATP + H2O → ADP + H+ + Phosphate  (cytosol)
   Genes: none (spontaneous)

Gluconeogenesis
1. Pyruvate dehydrogenase (lipoamide), EC 1.2.4.1
   H+ + Pyruvate + Lipoamide → CO2 + S-Acetyldihydrolipoamide  (cytosol)
   Genes: WP_022922062.1 or (WP_022922600.1 and WP_022922601.1)
2. Pyruvate dehydrogenase (dihydrolipoamide) reversible, EC 2.3.1.12
   Coenzyme A + S-Acetyldihydrolipoamide ⇌ Acetyl-CoA + Dihydrolipoamide  (cytosol)

Respiration
1. Polyphosphate kinase
   ATP + Diphosphate → ADP + Inorganic triphosphate  (cytosol)
   Genes: WP_022921246.1
2. Polyphosphate kinase
   ATP + Phosphate → ADP + Diphosphate  (cytosol)
   Genes: WP_022921246.1

CoA Biosynthesis
1. 4'-Phosphopantothenate:L-cysteine ligase, EC 6.3.2.5
   D-4'-Phosphopantothenate + ATP + L-Cysteine → N-((R)-4-Phosphopantothenoyl)-L-cysteine + AMP + H+ + Diphosphate  (cytosol)
   Genes: WP_022921882.1

Alternate Carbon source
1. Raffinose hydrolase, EC 3.2.1.26
   H2O + Raffinose → D-Fructose + Melibiose  (periplasm)

Nucleotides
1. Sulfate adenylyltransferase, EC 2.7.7.4
   ATP + H+ + Sulfate → Adenosine 5'-phosphosulfate + Diphosphate  (cytosol)
   Genes: WP_022922541.1 and WP_029202364.1

Fructose and mannose metabolism
1. D sorbitol dehydrogenase  D fructose producing, EC 1.1.1.15
   Nicotinamide adenine dinucleotide + D-Sorbitol → D-Fructose + H+ + Nicotinamide adenine dinucleotide - reduced  (cytosol)
   Genes: WP_022921579.1 or WP_022922984.1

Cofactor Metabolism
1. SHCHCS
   Isochorismate + Succinic semialdehyde → 2-Succinyl-6-hydroxy-2,4-cyclohexadiene-1-carboxylate + Pyruvate  (cytosol)
   Genes: WP_022919940.1
2. SHCHF2
   Fe2+ + Sirohydrochlorin 2 → 2 H+ + Siroheme  (cytosol)
   Genes: WP_022920909.1

Glycogen and sucrose metabolism
1. Sucrose phosphate synthase, EC 2.4.1.14
   D-Fructose 6-phosphate + UDPglucose → H+ + Sucrose 6-phosphate + UDP  (cytosol)
   Genes: WP_022922619.1

Alanine, aspartate and glutamate metabolism
1. Serine-pyruvate aminotransferase, EC 2.6.1.51
   Pyruvate + L-Serine ⇌ L-Alanine + Hydroxypyruvate  (cytosol)
   Genes: WP_022922343.1

Oxidoreduction of electron transfer metabolites
1. Succinyl-coA reductase (NADPH), EC 1.2.1.76
   H+ + Nicotinamide adenine dinucleotide phosphate - reduced + Succinyl-CoA ⇌ Coenzyme A + Nicotinamide adenine dinucleotide phosphate + Succinic semialdehyde  (cytosol)
   Genes: WP_022922701.1

Aromatic Compound degradation
1. Succinyl:benzoate CoA transferase
   4 H+ + Succinyl-CoA + Benzoate ⇌ Succinate + Benzoyl-CoA  (cytosol)
   Genes: WP_022922855.1
2. Succinyl:4-hydroxybenzoate CoA transferase
   4-Hydroxybenzoate + Succinyl-CoA ⇌ Succinate + 4 hydroxybenoyl CoA  (cytosol)
   Genes: WP_022922855.1

SUCC transport
1. Succinate transport via ABC system
   ATP [cytosol] + H2O [cytosol] + Succinate [extracellular space] → ADP [cytosol] + H+ [cytosol] + Phosphate [cytosol] + Succinate [cytosol]
   Genes: WP_022922898.1

Lipopolysaccharide biosynthesis
1. DTDP-4-dehydrorhamnose reductase, EC 1.1.1.133
   DTDP-L-rhamnose + Nicotinamide adenine dinucleotide phosphate ⇌ DTDP-4-dehydro-6-deoxy-L-mannose + H+ + Nicotinamide adenine dinucleotide phosphate - reduced  (cytosol)
   Genes: WP_029202190.1

Cofactor and Prosthetic Group Metabolism
1. Hydrogen peroxide reductase (thioredoxin), EC 1.11.1.16
   Hydrogen peroxide + Reduced thioredoxin → 2 H2O + Oxidized thioredoxin  (cytosol)
   Genes: (WP_022919943.1 and WP_022922784.1) or (WP_022920058.1 and WP_022922784.1)

Tryptophan metabolism
1. Tryptophan transaminase, EC 2.6.1.27
   2-Oxoglutarate + L-Tryptophan ⇌ L-Glutamate + Indolepyruvate  (cytosol)
   Genes: WP_022922155.1 or WP_022922585.1 or WP_022922703.1

Aminosugar metabolism
1. UDP-N-acetyl-D-glucosamine 2-epimerase (Hydrolysis), EC 5.1.3.7
   H2O + UDP-N-acetyl-D-glucosamine → N-Acetyl-D-mannosamine + H+ + UDP  (cytosol)
   Genes: WP_022921268.1 or WP_040657617.1